L-rhamnose degradation in Lederbergia lenta

Class: Carbohydrate degradation. Proteins placed by automatic annotation (unreviewed entries).

Sub-pathway: glycerone phosphate from L-rhamnose
Step 1 of 3: L-rhamnose isomerase (EC 5.3.1.14). Genes: yulE (NCTC4824_04267, A0A2X4ZGB8)
  L-rhamnopyranose = L-rhamnulose [RHEA:23160]
Step 2 of 3: rhamnulokinase (EC 2.7.1.5). Genes: rhaB (NCTC4824_04268, A0A2X4WI60)
  L-rhamnulose + ATP = L-rhamnulose 1-phosphate + ADP + H(+) [RHEA:20117]
